# Biosynthesis of unsaturated fatty acids - Pseudomonas inefficax
KEGG pathway pix01040
Organism: Pseudomonas inefficax (Prokaryotes > Bacteria > other Gammaproteobacteria > Pseudomonas)
Genes are placed on KEGG's reference pathway by orthology. The organism may not use every step.
Only part of this genome's gene assignments is listed here.
Class: Metabolism > Lipid metabolism

[Reactions]
  Palmitoyl-CoA => Hexadecanoic acid. Palmitoyl-CoA + H2O <=> CoA + Hexadecanoic acid (R01274, EC 3.1.2.20, 3.1.2.-). Catalysed by acyl-CoA thioesterase II: tesB (RIN61_08190); acyl-CoA thioesterase: RIN61_11520.
